Entner-Doudoroff pathway in Allosaccharopolyspora coralli E2A

Genome GCF_009664835.1 (Actinomycetota); 1 of 1 orthologous groups present.

- Eda, 2-keto-3-deoxy-6-phosphogluconate aldolase (COG0800; EC 4.1.2.14): GIY23_RS07850 (WP_154076042.1, 206 aa)
